One subsystem of Gut microbiome atlas model msp_0204, a genome-scale metabolic model of Clostridia bacterium UC5.1-1D10 / [Clostridium] sp. CAG:505 / Firmicutes bacterium CAG:466 (metagenomic species pangenome msp_0204): 20 reactions.
The model file names no subsystems; reactions are grouped by the subsystem or pathway that their identifiers have in BiGG, VMH, KEGG or MetaCyc, so a group may be only a fragment of its pathway.

1. D-serine ammonia-lyase, EC 4.3.1.18
   D-Serine → NH3 + Pyruvate  (cytosol)

2. Succinyl-CoA:glycine C-succinyl-transferase(decarboxylating), EC 2.3.1.29, 2.3.1.37
   CoA + L-2-Amino-acetoacetate → Acetyl-CoA + Glycine  (cytosol)

3. Glycine:2-oxoglutarate aminotransferase, EC 2.6.1.4
   2-Oxoglutarate + Glycine ⇌ L-Glutamate + Glyoxalate  (cytosol)

4. 3-Phosphoserine:2-oxoglutarate aminotransferase, EC 2.6.1.52
   2-Oxoglutarate + phosphoserine ⇌ L-Glutamate + 3-Phosphonooxypyruvate  (cytosol)

5. 3-Phospho-D-glycerate:NAD+ 2-oxidoreductase, EC 1.1.1.95
   NADH + H+ + 3-Phosphonooxypyruvate → NAD + 3-Phosphoglycerate  (cytosol)

6. L-Threonine acetaldehyde-lyase, EC 4.1.2.5
   Glycine + Acetaldehyde → L-Threonine  (cytosol)

7. L-threonine ammonia-lyase, EC 4.3.1.19
   L-Threonine → NH3 + 2-Oxobutyrate  (cytosol)

8. L-Cystathionine Lysteine-lyase (deaminating), EC 4.4.1.1
   H2O + Cystathionine ⇌ NH3 + L-Cysteine + 2-Oxobutyrate  (cytosol)

9. 5,10-Methylenetetrahydrofolate:glycine hydroxymethyltransferase, EC 2.1.2.1
   H2O + Glycine + 5-10-Methylenetetrahydrofolate ⇌ L-Serine + Tetrahydrofolate  (cytosol)

10. L-serine ammonia-lyase, EC 4.2.1.13, 4.3.1.15, 4.3.1.17, 4.3.1.19
   L-Serine → NH3 + Pyruvate  (cytosol)

11. L-Serine hydro-lyase (adding indoleglycerol-phosphate), EC 4.2.1.20
   L-Serine + Indoleglycerol phosphate → H2O + L-Tryptophan + Glyceraldehyde3-phosphate  (cytosol)

12. CDPdiacylglycerol:L-serine 3-O-phosphatidyltransferase, EC 2.7.8.8
   L-Serine + CDP-diacylglycerol → CMP + H+ + ps_BS  (cytosol)

13. ATP:L-aspartate 4-phosphotransferase, EC 2.7.2.4
   ATP + L-Aspartate + H+ ⇌ ADP + 4-Phospho-L-aspartate  (cytosol)

14. L-Aspartate-4-semialdehyde:NADP+ oxidoreductase (phosphorylating), EC 1.2.1.11
   NADP + Phosphate + L-Aspartate4-semialdehyde ⇌ NADPH + 4-Phospho-L-aspartate  (cytosol)

15. Sarcosine:oxygen oxidoreductase (demethylating), EC 1.5.3.1
   H2O + O2 + Sarcosine → H2O2 + Glycine + Formaldehyde  (cytosol)

16. L-Threonine:NAD+ oxidoreductase, EC 1.1.1.103
   NADH + H+ + L-2-Amino-acetoacetate → NAD + L-Threonine  (cytosol)

17. ATP:L-homoserine O-phosphotransferase, EC 2.7.1.39
   ATP + L-Homoserine → ADP + O-Phospho-L-homoserine  (cytosol)

18. O-Phospho-L-homoserine phospho-lyase (adding water), EC 4.2.3.1, 4.2.99.2
   H2O + O-Phospho-L-homoserine → Phosphate + H+ + L-Threonine  (cytosol)

19. L-Allothreonine acetaldehyde-lyase, EC 4.1.2.5
   L-Allothreonine → Glycine + Acetaldehyde  (cytosol)

20. dihydrolipoylprotein:NAD+ oxidoreductase, EC 1.8.1.4
   NAD + Dihydrolipolprotein ⇌ NADH + H+ + Lipoylprotein  (cytosol)

Subsystem: Glycine, serine and threonine metabolism